# One carbon pool by folate - Dryobates pubescens (Downy woodpecker)
KEGG pathway dpub00670
Organism: Dryobates pubescens (Downy woodpecker) (Eukaryotes > Animals > Birds > other Telluraves)
Derived from the reference map by orthology, which does not show that the pathway is active here.
Class: Metabolism > Metabolism of cofactors and vitamins

[C1-unit interconversion, eukaryotes (module M00141, complete in this genome)]
1. Tetrahydrofolate <=> 5,10-Methylenetetrahydrofolate. 5,10-Methylenetetrahydrofolate + Glycine + H2O <=> Tetrahydrofolate + L-Serine (R00945, EC 2.1.2.1). Catalysed by glycine hydroxymethyltransferase: SHMT1 (104296805).
2. 5,10-Methylenetetrahydrofolate <=> 5,10-Methenyltetrahydrofolate. 5,10-Methylenetetrahydrofolate + NADP+ <=> 5,10-Methenyltetrahydrofolate + NADPH (R01220, EC 1.5.1.5). Catalysed by methylenetetrahydrofolate dehydrogenase (NADP+) / methenyltetrahydrofolate cyclohydrolase / formyltetrahydrofolate synthetase: MTHFD1 (104303027). Alternatively: 5,10-Methylenetetrahydrofolate + NAD+ <=> 5,10-Methenyltetrahydrofolate + NADH (R01218, EC 1.5.1.15). Catalysed by methylenetetrahydrofolate dehydrogenase(NAD+) / 5,10-methenyltetrahydrofolate cyclohydrolase: MTHFD2L (104297138), MTHFD2 (104297832).
3. 5,10-Methenyltetrahydrofolate <=> 10-Formyltetrahydrofolate. 5,10-Methenyltetrahydrofolate + H2O <=> 10-Formyltetrahydrofolate + H+ (R01655, EC 3.5.4.9). Catalysed by methylenetetrahydrofolate dehydrogenase (NADP+) / methenyltetrahydrofolate cyclohydrolase / formyltetrahydrofolate synthetase: MTHFD1; methylenetetrahydrofolate dehydrogenase(NAD+) / 5,10-methenyltetrahydrofolate cyclohydrolase: MTHFD2L, MTHFD2.
4. 10-Formyltetrahydrofolate <=> Tetrahydrofolate. Tetrahydrofolate + Formate + ATP <=> ADP + Orthophosphate + 10-Formyltetrahydrofolate (R00943, EC 6.3.4.3). Catalysed by methylenetetrahydrofolate dehydrogenase (NADP+) / methenyltetrahydrofolate cyclohydrolase / formyltetrahydrofolate synthetase: MTHFD1; monofunctional C1-tetrahydrofolate synthase, mitochondrial: MTHFD1L (104297172).

[Methionine degradation (module M00035, complete in this genome)]
1. L-Methionine => S-Adenosyl-L-methionine. Orthophosphate + Diphosphate + S-Adenosyl-L-methionine <=> ATP + L-Methionine + H2O (R00177, EC 2.5.1.6). Catalysed by S-adenosylmethionine synthetase: MAT2B (104301852), MAT2A (104305629), 104307687, MAT1A (104307816).
2. S-Adenosyl-L-methionine => S-Adenosyl-L-homocysteine. S-Adenosyl-L-methionine + DNA cytosine <=> S-Adenosyl-L-homocysteine + 5-Methylcytosine in DNA (R04858, EC 2.1.1.37). Catalysed by DNA (cytosine-5)-methyltransferase 3: DNMT3A (104304363).
3. S-Adenosyl-L-homocysteine => L-Homocysteine. S-Adenosyl-L-homocysteine + H2O <=> Adenosine + L-Homocysteine (R00192, EC 3.13.2.1). Catalysed by adenosylhomocysteinase: AHCYL2 (104300049), AHCY (104303860).
4. L-Serine + L-Homocysteine => L-Cystathionine. L-Serine + L-Homocysteine <=> L-Cystathionine + H2O (R01290, EC 4.2.1.22). Catalysed by cystathionine beta-synthase: 104305033, 104305034.

[Betaine biosynthesis, choline => betaine (module M00555, complete in this genome)]
1. Choline => Betaine aldehyde. Choline + Acceptor <=> Betaine aldehyde + Reduced acceptor (R01025, EC 1.1.99.1). Catalysed by choline dehydrogenase: CHDH (104309358).
2. Betaine aldehyde => Betaine. Betaine aldehyde + NAD+ + H2O <=> Betaine + NADH + 2 H+ (R02565, EC 1.2.1.8). Catalysed by aldehyde dehydrogenase family 7 member A1: ALDH7A1 (104299619). Alternatively: Betaine aldehyde + NADP+ + H2O <=> Betaine + NADPH + 2 H+ (R02566, EC 1.2.1.8). Catalysed by aldehyde dehydrogenase family 7 member A1: ALDH7A1.

[Betaine metabolism, animals, betaine => glycine (module M00974, complete in this genome)]
1. Betaine => N,N-Dimethylglycine. Betaine + L-Homocysteine <=> N,N-Dimethylglycine + L-Methionine (R02821, EC 2.1.1.5). Catalysed by betaine-homocysteine S-methyltransferase: 104309462.
2. N,N-Dimethylglycine => Sarcosine. N,N-Dimethylglycine + Tetrahydrofolate + Electron-transferring flavoprotein <=> Sarcosine + 5,10-Methylenetetrahydrofolate + Reduced electron-transferring flavoprotein (R01565, EC 1.5.8.4). Catalysed by dimethylglycine dehydrogenase: DMGDH (104309468).
3. Sarcosine => Glycine. Sarcosine + Tetrahydrofolate + Electron-transferring flavoprotein <=> Glycine + 5,10-Methylenetetrahydrofolate + Reduced electron-transferring flavoprotein (R00611, EC 1.5.8.3). Catalysed by sarcosine dehydrogenase: SARDH (104296481).

[Further reactions]
* L-Cystathionine => L-Cysteine. L-Cystathionine + H2O <=> L-Cysteine + Ammonia + 2-Oxobutanoate (R01001, EC 4.4.1.1). Catalysed by cystathionine gamma-lyase: CTH (104309477).
* 5-Methyltetrahydrofolate <=> Tetrahydrofolate. 5-Methyltetrahydrofolate + L-Homocysteine <=> Tetrahydrofolate + L-Methionine (R00946, EC 2.1.1.13). Catalysed by 5-methyltetrahydrofolate--homocysteine methyltransferase: MTR (104304555).
* Tetrahydrofolate <=> 5,10-Methylenetetrahydrofolate. [Protein]-S8-aminomethyldihydrolipoyllysine + Tetrahydrofolate <=> Dihydrolipoylprotein + 5,10-Methylenetetrahydrofolate + Ammonia (R04125, EC 2.1.2.10). Catalysed by glycine cleavage system T protein (aminomethyltransferase): AMT (104306671).
* 5,10-Methylenetetrahydrofolate => 5-Methyltetrahydrofolate. 5-Methyltetrahydrofolate + NADP+ <=> 5,10-Methylenetetrahydrofolate + NADPH + H+ (R01224, EC 1.5.1.53). Catalysed by methylenetetrahydrofolate reductase (NADPH): MTHFR (104305839).
* 5,10-Methylenetetrahydrofolate <=> Dihydrofolate. dUMP + 5,10-Methylenetetrahydrofolate <=> Dihydrofolate + dTMP (R02101, EC 2.1.1.45). Catalysed by thymidylate synthase: TYMS (104303411).
* Dihydrofolate <=> Tetrahydrofolate. Tetrahydrofolate + NAD+ <=> Dihydrofolate + NADH + H+ (R00936, EC 1.5.1.3). Catalysed by dihydrofolate reductase: DHFR (104309372).
* Dihydrofolate <=> Tetrahydrofolate. Tetrahydrofolate + NADP+ <=> Dihydrofolate + NADPH + H+ (R00939, EC 1.5.1.3). Catalysed by dihydrofolate reductase: DHFR.
* 5,10-Methenyltetrahydrofolate => Folinic acid. Folinic acid <=> 5,10-Methenyltetrahydrofolate + H2O (R02300, EC 2.1.2.10). Catalysed by glycine cleavage system T protein (aminomethyltransferase): AMT.
* Folinic acid => 5,10-Methenyltetrahydrofolate. ATP + Folinic acid + H+ <=> ADP + Orthophosphate + 5,10-Methenyltetrahydrofolate (R02301, EC 6.3.3.2). Catalysed by 5-formyltetrahydrofolate cyclo-ligase: MTHFS (104303346).
* 5,10-Methenyltetrahydrofolate <=> 5-Formiminotetrahydrofolate. 5-Formiminotetrahydrofolate + H+ <=> 5,10-Methenyltetrahydrofolate + Ammonia (R02302, EC 4.3.1.4). Catalysed by glutamate formiminotransferase / formiminotetrahydrofolate cyclodeaminase: FTCD (104300196).
* 5-Formiminotetrahydrofolate <=> Tetrahydrofolate. 5-Formiminotetrahydrofolate + L-Glutamate <=> Tetrahydrofolate + N-Formimino-L-glutamate (R02287, EC 2.1.2.5). Catalysed by glutamate formiminotransferase / formiminotetrahydrofolate cyclodeaminase: FTCD.
* 5,10-Methenyltetrahydrofolate => Tetrahydrofolate. 5'-Phosphoribosylglycinamide + 5,10-Methenyltetrahydrofolate + H2O <=> 5'-Phosphoribosyl-N-formylglycinamide + Tetrahydrofolate (R04326, EC 2.1.2.2). Catalysed by phosphoribosylamine--glycine ligase / phosphoribosylglycinamide formyltransferase / phosphoribosylformylglycinamidine cyclo-ligase: GART (104306412), 104306427.
* Folinic acid => Tetrahydrofolate. Folinic acid + L-Glutamate <=> Tetrahydrofolate + N-Formyl-L-glutamate (R03189, EC 2.1.2.5). Catalysed by glutamate formiminotransferase / formiminotetrahydrofolate cyclodeaminase: FTCD.
* 10-Formyltetrahydrofolate => Tetrahydrofolate. 10-Formyltetrahydrofolate + NADP+ + H2O <=> Tetrahydrofolate + CO2 + NADPH + H+ (R00941, EC 1.5.1.6). Catalysed by formyltetrahydrofolate dehydrogenase: ALDH1L2 (104307316).
* 10-Formyltetrahydrofolate <=> Tetrahydrofolate. 10-Formyltetrahydrofolate + 5'-Phosphoribosylglycinamide <=> Tetrahydrofolate + 5'-Phosphoribosyl-N-formylglycinamide (R04325, EC 2.1.2.2). Catalysed by phosphoribosylamine--glycine ligase / phosphoribosylglycinamide formyltransferase / phosphoribosylformylglycinamidine cyclo-ligase: GART, 104306427.
* 10-Formyltetrahydrofolate <=> Tetrahydrofolate. 10-Formyltetrahydrofolate + 1-(5'-Phosphoribosyl)-5-amino-4-imidazolecarboxamide <=> Tetrahydrofolate + 1-(5'-Phosphoribosyl)-5-formamido-4-imidazolecarboxamide (R04560, EC 2.1.2.3). Catalysed by phosphoribosylaminoimidazolecarboxamide formyltransferase / IMP cyclohydrolase: ATIC (104300552).
* Glycine + S-Adenosyl-L-methionine => Sarcosine + S-Adenosyl-L-homocysteine. S-Adenosyl-L-methionine + Glycine <=> S-Adenosyl-L-homocysteine + Sarcosine (R00367, EC 2.1.1.20). Catalysed by glycine N-methyltransferase: GNMT (104300901).
* Folate => Tetrahydrofolate. Tetrahydrofolate + 2 NAD+ <=> Folate + 2 NADH + 2 H+ (R00937, EC 1.5.1.3). Catalysed by dihydrofolate reductase: DHFR.
* Folate => Tetrahydrofolate. Tetrahydrofolate + 2 NADP+ <=> Folate + 2 NADPH + 2 H+ (R00940, EC 1.5.1.3). Catalysed by dihydrofolate reductase: DHFR.
* Folate <=> Dihydrofolate. Dihydrofolate + NAD+ <=> Folate + NADH + H+ (R02235, EC 1.5.1.3). Catalysed by dihydrofolate reductase: DHFR.
* Folate <=> Dihydrofolate. Dihydrofolate + NADP+ <=> Folate + NADPH + H+ (R02236, EC 1.5.1.3). Catalysed by dihydrofolate reductase: DHFR.

[Other genes on the map]
* GLDC (104302386): glycine dehydrogenase (decarboxylating), mitochondrial [K00281; EC 1.4.4.2]
* DLD (104308930): dihydrolipoyl dehydrogenase, mitochondrial isoform X1 [K00382; EC 1.8.1.4]
* GCSH (104300849): glycine cleavage system H protein, mitochondrial [K02437]

[Modules complete in this genome]
* Methionine degradation (M00035)
* C1-unit interconversion, eukaryotes (M00141)
* Cysteine biosynthesis, homocysteine + serine => cysteine (M00338)
* Betaine biosynthesis, choline => betaine (M00555)
* Glycine cleavage system (M00621)
* Betaine metabolism, animals, betaine => glycine (M00974)
